Tyrosine metabolism in Caecibacter massiliensis DSM 100188
Subsystem of AGORA2 Caecibacter massiliensis DSM 100188, a genome-scale metabolic model of Caecibacter massiliensis DSM 100188, version 2.01. It holds 7 reactions and 20 genes.

reaction | equation | compartment | EC | gene rule | PMID
2IMZS: 2-iminoacetate synthase | S-Adenosyl-L-methionine + NADPH + L-tyrosine ⇌ 5-Deoxyadenosine + H+ + Iminoglycine + L-methionine + NADP+ + p-Cresol | cytosol | - | BQ2660_RS04750 | -
3HPHACOX: 3-Hydroxyphenylacetate,NADH:oxygen oxidoreductase (3-hydroxylating) | 3-Hydroxyphenylacetate + H+ + NADH + O2 → (3,4-dihydroxyphenyl)acetate + H2O + NAD+ | cytosol | 1.14.13.3 | BQ2660_RS11340 | -
4HP34DHPD: 4-hydroxyphenylacetate,nadh[c]:oxygen oxidoreductase (3-hydroxylating) | 4-hydroxyphenylacetate + H+ + NADH + O2 → (3,4-dihydroxyphenyl)acetate + H2O + NAD+ | cytosol | 1.14.13.3 | BQ2660_RS11340 | -
FUMAC: Fumarylacetoacetase | 4-fumarylacetoacetate(2-) + H2O → Acetoacetate + Fumarate + H+ | cytosol | 3.7.1.2 | BQ2660_RS11185 or BQ2660_RS06565 | -
PPND: prephenate dehydrogenase | NAD+ + Prephenate → 3-(4-hydroxyphenyl)pyruvate + CO2 + NADH | cytosol | 1.3.1.12 | BQ2660_RS03955 or BQ2660_RS03945 | -
TYRTA: Tyrosine Transaminase | 2-Oxoglutarate + L-tyrosine ⇌ 3-(4-hydroxyphenyl)pyruvate + L-glutamate | cytosol | 2.6.1.1, 2.6.1.5, 2.6.1.57, 2.6.1.9 | (BQ2660_RS04215 or BQ2660_RS07165 or BQ2660_RS11635 or BQ2660_RS05355 or BQ2660_RS07870 or BQ2660_RS09090 or BQ2660_RS06045 or BQ2660_RS10370 or BQ2660_RS10345 or BQ2660_RS04525 or BQ2660_RS05125 or BQ2660_RS03845) or (BQ2660_RS05355 or BQ2660_RS06045 or BQ2660_RS10345 or BQ2660_RS04525) or (BQ2660_RS10345 or BQ2660_RS04525 or BQ2660_RS05355 or BQ2660_RS06045) or (BQ2660_RS07720 or BQ2660_RS05845) | -
PPND2: PrephenateNADP+ oxidoreductase(decarboxylating) | NADP+ + Prephenate → 3-(4-hydroxyphenyl)pyruvate + CO2 + NADPH | cytosol | 1.3.1.13 | BQ2660_RS03955 | -